Organism: Aurantimonas endophytica. Proteins placed by automatic annotation (unreviewed entries).

Sub-pathway: 1-deoxy-D-xylulose 5-phosphate from D-glyceraldehyde 3-phosphate and pyruvate
Step 1 of 1: 1-deoxy-D-xylulose-5-phosphate synthase (EC 2.2.1.7). Genes: dxs (GGR03_002043, A0A7W6HDH1)
  D-glyceraldehyde 3-phosphate + pyruvate + H(+) = 1-deoxy-D-xylulose 5-phosphate + CO2 [RHEA:12605]

Pathway: 1-deoxy-D-xylulose 5-phosphate biosynthesis (metabolic intermediate biosynthesis) in Aurantimonas endophytica.
